Multi-process regulation > Programmed Cell Death (PCD) system > PCD regulatory protein (CAD1)
Phyllostachys edulis, MapMan bin assignment (PLAZA 5.0)

Identifier: 27.2.11
Parent bin: Multi-process regulation > Programmed Cell Death (PCD) system

Genes assigned to this bin (4):
- PH02Gene15096
- PH02Gene50286
- PH02Gene14724
- PH02Gene17523
